RNA processing > organelle machinery > pre-mRNA splicing > plastidial RNA splicing > group-II intron splicing > splicing factor (WSL4)
Lolium perenne, MapMan bin assignment (PLAZA 5.0)

Identifier: 16.11.4.1.1.11
Parent bin: RNA processing > organelle machinery > pre-mRNA splicing > plastidial RNA splicing > group-II intron splicing

Genes assigned to this bin (1):
- V3.Lp_chr6_0G9802
